A KEGG organism pathway
Organism: Amycolatopsis mediterranei S699 (Prokaryotes > Bacteria > Actinomycetota > Amycolatopsis)
Genes are placed on KEGG's reference pathway by orthology. The organism may not use every step.

## Reaction sequence 1
(1) L-Glutamate => 4-Aminobutanoate. L-Glutamate <=> 4-Aminobutanoate + CO2 (R00261, EC 4.1.1.15). Catalysed by glutamate decarboxylase: gadB (AMES_8734).
(2) 4-Aminobutanoate <=> Succinate semialdehyde. 4-Aminobutanoate + 2-Oxoglutarate <=> Succinate semialdehyde + L-Glutamate (R01648, EC 2.6.1.19). Catalysed by 4-aminobutyrate aminotransferase: AMES_0188, gabT (AMES_7760); 4-aminobutyrate aminotransferase / (S)-3-amino-2-methylpropionate transaminase / 5-aminovalerate transaminase: gabT (AMES_1189).
(3) Succinate semialdehyde => Succinate. Succinate semialdehyde + NAD+ + H2O <=> Succinate + NADH + H+ (R00713, EC 1.2.1.16). Catalysed by succinate-semialdehyde dehydrogenase / glutarate-semialdehyde dehydrogenase: gabD (AMES_5834), gabD (AMES_4062), gabD (AMES_3795), gabD (AMES_7759), gabD (AMES_2448). Alternatively: Succinate semialdehyde + NADP+ + H2O <=> Succinate + NADPH + H+ (R00714, EC 1.2.1.16, 1.2.1.79). Catalysed by succinate-semialdehyde dehydrogenase / glutarate-semialdehyde dehydrogenase: gabD.

## Reaction sequence 2 (genes listed for only part of it)
(1) Acetyl-CoA <=> Acetoacetyl-CoA. 2 Acetyl-CoA <=> CoA + Acetoacetyl-CoA (R00238, EC 2.3.1.16, 2.3.1.9). Catalysed by acetyl-CoA C-acetyltransferase: atoB (AMES_3791), atoB (AMES_9097), atoB (AMES_7986), atoB (AMES_6848), atoB (AMES_7776), atoB (AMES_3343), atoB (AMES_1568), atoB (AMES_2522), atoB (AMES_2527).
(2) Acetoacetyl-CoA + Acetyl-CoA => (S)-3-Hydroxy-3-methylglutaryl-CoA. Reaction R01978. No gene is listed for this step.
(3) (S)-3-Hydroxy-3-methylglutaryl-CoA => Acetoacetate + Acetyl-CoA. (S)-3-Hydroxy-3-methylglutaryl-CoA <=> Acetyl-CoA + Acetoacetate (R01360, EC 4.1.3.4). Catalysed by hydroxymethylglutaryl-CoA lyase: hmgL (AMES_0971), hmgL (AMES_1452).
(4) Acetoacetate <=> (R)-3-Hydroxybutanoate. (R)-3-Hydroxybutanoate + NAD+ <=> Acetoacetate + NADH + H+ (R01361, EC 1.1.1.30). Catalysed by 3-hydroxybutyrate dehydrogenase: bdh (AMES_5870).
(5) From the product of step 3: Acetoacetate => Acetone. Acetoacetate <=> Acetone + CO2 (R01366, EC 4.1.1.4). Catalysed by acetoacetate decarboxylase: adc (AMES_6277).

## Further reactions
Acetoacetate => Acetoacetyl-CoA. ATP + Acetoacetate + CoA <=> AMP + Diphosphate + Acetoacetyl-CoA (R01357, EC 6.2.1.16). Catalysed by acetoacetyl-CoA synthetase: acsA (AMES_0269), acsA (AMES_3232).
Propan-2-ol <=> Acetone. Propan-2-ol + NAD+ <=> Acetone + NADH + H+ (R10703, EC 1.1.1.-). Catalysed by NAD+-dependent secondary alcohol dehydrogenase Adh1: adh (AMES_4278).
Succinate <=> Fumarate. Quinone + Succinate <=> Hydroquinone + Fumarate (R02164, EC 1.3.5.1). Catalysed by succinate dehydrogenase flavoprotein subunit: sdhA (AMES_0848), sdhA (AMES_3185), sdhA (AMES_2326); succinate dehydrogenase iron-sulfur subunit: sdhB (AMES_0847), sdhB (AMES_3186), sdhB (AMES_2327); succinate dehydrogenase cytochrome b subunit: sdhC (AMES_0850), sdhC (AMES_3184); succinate dehydrogenase membrane anchor subunit: sdhD (AMES_0849).
(R)-Malate <=> Pyruvate. (R)-Malate + NAD+ <=> Pyruvate + CO2 + NADH + H+ (R00215, EC 1.1.1.83). Catalysed by tartrate dehydrogenase/decarboxylase / D-malate dehydrogenase: ttuC (AMES_7758).
Pyruvate => (S)-2-Acetolactate. (S)-2-Acetolactate + CO2 <=> 2 Pyruvate (R00226, EC 2.2.1.6). Catalysed by acetolactate synthase I/II/III large subunit: ilvB (AMES_0334), ilvB (AMES_2986), ilvB (AMES_1673), ilvB (AMES_7766), ilvB (AMES_2593); acetolactate synthase I/III small subunit: ilvH (AMES_1674).
(R)-Acetoin <=> (R,R)-Butane-2,3-diol. (R,R)-Butane-2,3-diol + NAD+ <=> (R)-Acetoin + NADH + H+ (R02946, EC 1.1.1.4). Catalysed by (R,R)-butanediol dehydrogenase / meso-butanediol dehydrogenase / diacetyl reductase: AMES_7013.
Diacetyl => (R)-Acetoin. (R)-Acetoin + NAD+ <=> Diacetyl + NADH + H+ (R02855, EC 1.1.1.303). Catalysed by (R,R)-butanediol dehydrogenase / meso-butanediol dehydrogenase / diacetyl reductase: AMES_7013.
Pyruvate => Acetyl-CoA. 2 Reduced ferredoxin + Acetyl-CoA + CO2 + 2 H+ <=> 2 Oxidized ferredoxin + Pyruvate + CoA (R01196, EC 1.2.7.11). Catalysed by 2-oxoglutarate/2-oxoacid ferredoxin oxidoreductase subunit alpha: korA (AMES_0539); 2-oxoglutarate/2-oxoacid ferredoxin oxidoreductase subunit beta: korB (AMES_0538).
Butanal => Butanoyl-CoA. Butanal + CoA + NAD+ <=> Butanoyl-CoA + NADH + H+ (R01172, EC 1.2.1.10). Catalysed by acetaldehyde dehydrogenase: mhpF (AMES_4169).
Crotonoyl-CoA <=> (S)-3-Hydroxybutanoyl-CoA. (S)-3-Hydroxybutanoyl-CoA <=> Crotonoyl-CoA + H2O (R03026, EC 4.2.1.150, 4.2.1.17). Catalysed by enoyl-CoA hydratase: paaG (AMES_0540), paaG (AMES_1603); short-chain-enoyl-CoA hydratase: paaG (AMES_3817); 3-hydroxyacyl-CoA dehydrogenase / enoyl-CoA hydratase / 3-hydroxybutyryl-CoA epimerase: fadB (AMES_7775).
(S)-3-Hydroxybutanoyl-CoA <=> Acetoacetyl-CoA. (S)-3-Hydroxybutanoyl-CoA + NAD+ <=> Acetoacetyl-CoA + NADH + H+ (R01975, EC 1.1.1.35). Catalysed by 3-hydroxyacyl-CoA dehydrogenase / enoyl-CoA hydratase / 3-hydroxybutyryl-CoA epimerase: fadB.
(S)-3-Hydroxybutanoyl-CoA <=> Acetoacetyl-CoA. (S)-3-Hydroxybutanoyl-CoA + NADP+ <=> Acetoacetyl-CoA + NADPH + H+ (R01976, EC 1.1.1.157). Catalysed by 3-hydroxybutyryl-CoA dehydrogenase: paaH (AMES_4012), paaH (AMES_4706), paaH (AMES_7628), paaH (AMES_8802), paaH (AMES_8889), paaH (AMES_7170).
(S)-3-Hydroxybutanoyl-CoA <=> (R)-3-Hydroxybutanoyl-CoA (R03276, EC 5.1.2.3). Catalysed by 3-hydroxyacyl-CoA dehydrogenase / enoyl-CoA hydratase / 3-hydroxybutyryl-CoA epimerase: fadB.
Crotonoyl-CoA => Butanoyl-CoA. Butanoyl-CoA + NADP+ <=> Crotonoyl-CoA + NADPH + H+ (R09738, EC 1.3.1.86). Catalysed by crotonyl-CoA reductase: qor (AMES_1564).
(R)-3-Hydroxybutanoyl-CoA <=> Poly-beta-hydroxybutyrate. n (R)-3-Hydroxybutanoyl-CoA <=> Poly-beta-hydroxybutyrate + n CoA (R04254, EC 2.3.1.304). Catalysed by poly[(R)-3-hydroxyalkanoate] polymerase subunit PhaC: phbC (AMES_6376), AMES_7795.
Maleic acid <=> Fumarate (R01087, EC 5.2.1.1). Catalysed by maleate isomerase: AMES_7754.
2-Hydroxyglutarate <=> 2-Hydroxyglutaryl-CoA. Acetyl-CoA + 2-Hydroxyglutarate <=> Acetate + 2-Hydroxyglutaryl-CoA (R04000, EC 2.8.3.12). Catalysed by glutaconate CoA-transferase, subunit A: gctA (AMES_1843); glutaconate CoA-transferase, subunit B: gctB (AMES_1844).
meso-2,3-Butanediol <=> (S)-Acetoin. meso-2,3-Butanediol + NAD+ <=> (S)-Acetoin + NADH + H+ (R10504, EC 1.1.1.-). Catalysed by (R,R)-butanediol dehydrogenase / meso-butanediol dehydrogenase / diacetyl reductase: AMES_7013.
Propane => Propan-2-ol. Propane + NADH + H+ + Oxygen <=> Propan-2-ol + NAD+ + H2O (R10702, EC 1.14.13.227). Catalysed by propane 2-monooxygenase large subunit: AMES_4272; propane 2-monooxygenase small subunit: AMES_4274; propane monooxygenase reductase component: ascD (AMES_4273); propane monooxygenase coupling protein: AMES_4275.

The pathway described above: Butanoate metabolism - Amycolatopsis mediterranei S699
KEGG pathway amm00650
Class: Metabolism > Carbohydrate metabolism

## Modules complete in this genome
GABA (gamma-Aminobutyrate) shunt (M00027)
